Cell division > cell cycle organisation > cell cycle control > CYCLIN-dependent protein kinase complex > catalytic component CDKF
Spirodela polyrhiza, MapMan bin assignment (MapMan store resource 545)

Identifier: 13.2.1.2.6
Parent bin: Cell division > cell cycle organisation > cell cycle control > CYCLIN-dependent protein kinase complex

Genes assigned to this bin (1):
- spipo26g0003400
